Cyanoamino acid metabolism - Paenibacillus taichungensis
KEGG pathway ptac00460
Organism: Paenibacillus taichungensis (Prokaryotes > Bacteria > Bacilli > Paenibacillus)
Derived from the reference map by orthology, which does not show that the pathway is active here.
Only part of this genome's gene assignments is listed here.
Class: Metabolism > Metabolism of other amino acids

## Reactions
- Dhurrin => (S)-4-Hydroxymandelonitrile. Dhurrin + H2O <=> (S)-4-Hydroxymandelonitrile + beta-D-Glucose (R10035, EC 3.2.1.21). Catalysed by beta-glucosidase: ACJYJG_25930.
- Glycine <=> L-Serine. 5,10-Methylenetetrahydrofolate + Glycine + H2O <=> Tetrahydrofolate + L-Serine (R00945, EC 2.1.2.1). Catalysed by glycine hydroxymethyltransferase: glyA (ACJYJG_28505).
- Prunasin => Mandelonitrile. Prunasin + H2O <=> Mandelonitrile + D-Glucose (R02558, EC 3.2.1.21). Catalysed by beta-glucosidase: ACJYJG_25930.
- Amygdalin => Prunasin. Prunasin + D-Glucose <=> Amygdalin + H2O (R02985, EC 3.2.1.21). Catalysed by beta-glucosidase: ACJYJG_25930.
- Lotaustralin => (2R)-2-Hydroxy-2-methylbutanenitrile. Lotaustralin + H2O <=> (2R)-2-Hydroxy-2-methylbutanenitrile + beta-D-Glucose (R10039, EC 3.2.1.21). Catalysed by beta-glucosidase: ACJYJG_25930.
- Linamarin => Acetone cyanohydrin. Linamarin + H2O <=> Acetone cyanohydrin + beta-D-Glucose (R10040, EC 3.2.1.21). Catalysed by beta-glucosidase: ACJYJG_25930.
